Ligand: Pag.B06G001046.4.v3.1
Organism: Populus alba x Populus glandulosa

Receptors in cell-cell communication lists:
Pag.B06G000524.1.v3.1: listed by PlantPhoneDB; from orthologs
Pag.B06G000524.2.v3.1: listed by PlantPhoneDB; from orthologs
Pag.B07G000717.1.v3.1: listed by PlantPhoneDB; from orthologs